Pathway: Fructose and mannose metabolism - Pluralibacter gergoviae
KEGG pathway pge00051
Organism: Pluralibacter gergoviae (Prokaryotes > Bacteria > Enterobacteria > Pluralibacter)
The steps and any description are KEGG's general ones. This genome's genes are matched to them by orthology.
Class: Metabolism > Carbohydrate metabolism

[GDP-Man biosynthesis, Fru-6P => GDP-Man (module M01000, complete in this genome)]
Step 1: D-Fructose 6-phosphate <=> D-Mannose 6-phosphate. D-Mannose 6-phosphate <=> D-Fructose 6-phosphate (R00772, EC 5.3.1.8). Catalysed by mannose-6-phosphate isomerase: LG71_15930.
Step 2: D-Mannose 6-phosphate <=> D-Mannose 1-phosphate (R01818, EC 5.4.2.8). Catalysed by phosphomannomutase: LG71_12995, LG71_13015.
Step 3: D-Mannose 1-phosphate => GDP-mannose. GTP + D-Mannose 1-phosphate <=> Diphosphate + GDP-mannose (R00885, EC 2.7.7.13). Catalysed by mannose-1-phosphate guanylyltransferase: cpsB (LG71_12990), cpsB (LG71_13010).

[Further reactions]
D-Fructose => D-Fructose 6-phosphate. ATP + D-Fructose <=> ADP + D-Fructose 6-phosphate (R00760, EC 2.7.1.4). Catalysed by fructokinase: LG71_00285, LG71_23435.
D-Fructose 6-phosphate => D-Fructose 1,6-bisphosphate. ATP + D-Fructose 6-phosphate <=> ADP + D-Fructose 1,6-bisphosphate (R00756, EC 2.7.1.11). Catalysed by 6-phosphofructokinase 1: LG71_04645.
D-Fructose 1,6-bisphosphate => D-Fructose 6-phosphate. D-Fructose 1,6-bisphosphate + H2O <=> D-Fructose 6-phosphate + Orthophosphate (R00762, EC 3.1.3.11). Catalysed by fructose-1,6-bisphosphatase II: LG71_03650; fructose-1,6-bisphosphatase I: LG71_00275.
D-Fructose 1,6-bisphosphate <=> D-Glyceraldehyde 3-phosphate. D-Fructose 1,6-bisphosphate <=> Glycerone phosphate + D-Glyceraldehyde 3-phosphate (R01068, EC 4.1.2.13). Catalysed by fructose-bisphosphate aldolase, class II: LG71_08710; fructose-bisphosphate aldolase, class I: LG71_12830.
D-Glyceraldehyde 3-phosphate <=> Glycerone phosphate (R01015, EC 5.3.1.1). Catalysed by triosephosphate isomerase (TIM): LG71_03670.
D-Fructose 1-phosphate <=> Glycerone phosphate + D-Glyceraldehyde (R02568, EC 4.1.2.13). Catalysed by fructose-bisphosphate aldolase, class II: LG71_08710; fructose-bisphosphate aldolase, class I: LG71_12830.
D-Fructose 1-phosphate => D-Fructose 1,6-bisphosphate. ATP + D-Fructose 1-phosphate <=> ADP + D-Fructose 1,6-bisphosphate (R13203, EC 2.7.1.56). Catalysed by 1-phosphofructokinase: fruK (LG71_12420).
D-Fructose => D-Fructose 1-phosphate. Protein N(pi)-phospho-L-histidine + D-Fructose <=> Protein histidine + D-Fructose 1-phosphate (R03232, EC 2.7.1.202). Catalysed by fructose PTS system EIIBC or EIIC component: LG71_12425.
D-Mannose => D-Mannose 6-phosphate. Protein N(pi)-phospho-L-histidine + D-Mannose <=> Protein histidine + D-Mannose 6-phosphate (R02630, EC 2.7.1.191). Catalysed by mannose PTS system EIIAB component: LG71_14680; mannose PTS system EIIC component: LG71_14675; mannose PTS system EIID component: LG71_14670.
L-Rhamnose <=> L-Rhamnulose (R02437, EC 5.3.1.14). Catalysed by L-rhamnose isomerase: LG71_04590.
L-Rhamnulose => L-Rhamnulose 1-phosphate. ATP + L-Rhamnulose <=> ADP + L-Rhamnulose 1-phosphate (R03014, EC 2.7.1.5). Catalysed by rhamnulokinase: LG71_04595.
L-Rhamnulose 1-phosphate => (S)-Lactaldehyde + Glycerone phosphate. L-Rhamnulose 1-phosphate <=> Glycerone phosphate + (S)-Lactaldehyde (R02263, EC 4.1.2.19). Catalysed by rhamnulose-1-phosphate aldolase: LG71_04585.
2,4-Diketo-3-deoxy-L-fuconate => (S)-Lactate. 2,4-Diketo-3-deoxy-L-fuconate + H2O <=> (S)-Lactate + Pyruvate (R10691, EC 3.7.1.26). Catalysed by 2,4-didehydro-3-deoxy-L-rhamnonate hydrolase: LG71_02985.
alpha-D-Glucose <=> D-Fructose (R00878, EC 5.3.1.5). Catalysed by xylose isomerase: LG71_02070.
L-Fucono-1,5-lactone => L-Fuconate. L-Fucono-1,5-lactone + H2O <=> L-Fuconate (R10689, EC 3.1.1.120). Catalysed by L-fucono-1,5-lactonase: LG71_02975.
L-Fuconate => 2-Dehydro-3-deoxy-L-fuconate. L-Fuconate <=> 2-Dehydro-3-deoxy-L-fuconate + H2O (R03688, EC 4.2.1.68). Catalysed by L-fuconate dehydratase: LG71_02980.
2-Dehydro-3-deoxy-L-fuconate => 2,4-Diketo-3-deoxy-L-fuconate. 2-Dehydro-3-deoxy-L-fuconate + NAD+ <=> 2,4-Diketo-3-deoxy-L-fuconate + NADH + H+ (R10690, EC 1.1.1.434). Catalysed by 2-dehydro-3-deoxy-L-fuconate 4-dehydrogenase: LG71_02990.
beta-L-Fucopyranose => L-Fucono-1,5-lactone. beta-L-Fucopyranose + NADP+ <=> L-Fucono-1,5-lactone + NADPH + H+ (R13105, EC 1.1.1.435). Catalysed by L-fucose dehydrogenase: LG71_02970.
D-Mannitol 1-phosphate <=> D-Fructose 6-phosphate. D-Mannitol 1-phosphate + NAD+ <=> D-Fructose 6-phosphate + NADH + H+ (R00758, EC 1.1.1.17). Catalysed by mannitol-1-phosphate 5-dehydrogenase: LG71_02215.
Mannitol <=> D-Fructose. Mannitol + NAD+ <=> D-Fructose + NADH + H+ (R00868, EC 1.1.1.11). Catalysed by D-arabinitol 4-dehydrogenase: LG71_11730.
D-Mannitol 1-phosphate <=> Mannitol. D-Mannitol 1-phosphate + H2O <=> Mannitol + Orthophosphate (R02167, EC 3.1.3.22). Catalysed by mannitol-1-/sugar-/sorbitol-6-phosphatase: LG71_11840; mannitol-1-/sugar-/sorbitol-6-/2-deoxyglucose-6-phosphatase: LG71_18340.
Mannitol => D-Mannitol 1-phosphate. Protein N(pi)-phospho-L-histidine + Mannitol <=> Protein histidine + D-Mannitol 1-phosphate (R02704, EC 2.7.1.197). Catalysed by mannitol PTS system EIICBA or EIICB component: LG71_02210.

[Modules complete in this genome]
GDP-Man biosynthesis, Fru-6P => GDP-Man (M01000)
